Organism: Chenopodium quinoa
Source: MapMan bin assignment (PLAZA 5.0)

Genes assigned to this bin (6):
- AUR62035761
- LOC110714492 (receptor protein-tyrosine kinase CEPR2-like)
- LOC110688743 (receptor protein-tyrosine kinase CEPR1-like)
- AUR62034952
- LOC110725251 (receptor protein-tyrosine kinase CEPR2-like)
- LOC110686352 (receptor protein-tyrosine kinase CEPR1-like)

MapMan bin: Phytohormone action > signalling peptides > NCRP (non-cysteine-rich-peptide) category > CEP-peptide activity > CEP-peptide receptor (CEPR)
Identifier: 11.10.1.3.2
Parent bin: Phytohormone action > signalling peptides > NCRP (non-cysteine-rich-peptide) category > CEP-peptide activity
